L-isoleucine biosynthesis in Mucor circinelloides 1006PhL

Class: Amino-acid biosynthesis. Proteins placed by automatic annotation (unreviewed entries).

Sub-pathway: 2-oxobutanoate from L-threonine
Step 1 of 1: threonine ammonia-lyase (EC 4.3.1.19). Genes: HMPREF1544_00593 (S2KJH1)
  L-threonine = 2-oxobutanoate + NH4(+) [RHEA:22108]

Sub-pathway: L-isoleucine from 2-oxobutanoate
Step 1 of 4: acetolactate synthase (EC 2.2.1.6). Genes: HMPREF1544_09428 (S2JVD3)
  2 pyruvate + H(+) = (2S)-2-acetolactate + CO2 [RHEA:25249]
Step 3 of 4: dihydroxy-acid dehydratase (EC 4.2.1.9). Genes: HMPREF1544_07576 (S2J7M8), HMPREF1544_05168 (S2K718)
  (2R)-2,3-dihydroxy-3-methylbutanoate = 3-methyl-2-oxobutanoate + H2O [RHEA:24809]
  (2R,3R)-2,3-dihydroxy-3-methylpentanoate = (S)-3-methyl-2-oxopentanoate + H2O [RHEA:27694]

Not placed at a step:
Other members. Genes: HMPREF1544_09429 (S2J147), HMPREF1544_05426 (S2JBX7), HMPREF1544_01100 (S2JNW9), HMPREF1544_07395 (S2JSW8)
